Organism: Halobellus salinus. Proteins placed by automatic annotation (unreviewed entries).

Sub-pathway: isopentenyl diphosphate from (R)-mevalonate
Step 1 of 3: mevalonate kinase (EC 2.7.1.36). Genes: mvk (GCM10008995_15170, A0A830EA82)
  (R)-mevalonate + ATP = (R)-5-phosphomevalonate + ADP + H(+) [RHEA:17065]

Pathway: isopentenyl diphosphate biosynthesis via mevalonate pathway (isoprenoid biosynthesis) in Halobellus salinus.
